Organism: Symbiodinium natans. Proteins placed by automatic annotation (unreviewed entries).

Sub-pathway: 5-amino-1-(5-phospho-D-ribosyl)imidazole-4-carboxylate from 5-amino-1-(5-phospho-D-ribosyl)imidazole (carboxylase route)
Step 1 of 1: phosphoribosylaminoimidazole carboxylase (EC 4.1.1.21). Genes: ade6 (SNAT2548_LOCUS11846, A0A812LPW3), ade6 (SNAT2548_LOCUS24117, A0A812RKR8)
  5-amino-1-(5-phospho-D-ribosyl)imidazole-4-carboxylate + H(+) = 5-amino-1-(5-phospho-beta-D-ribosyl)imidazole + CO2 [RHEA:10792]

Not placed at a step:
Other members. Genes: purC (SNAT2548_LOCUS3378, A0A812IAF6), ATIC (SNAT2548_LOCUS14349, A0A812MLU2), GART (SNAT2548_LOCUS26880, A0A812SGL5), purF (SNAT2548_LOCUS28098, A0A812SZC5)

Pathway: IMP biosynthesis via de novo pathway (purine metabolism) in Symbiodinium natans.
